Protein homeostasis > ubiquitin-proteasome system > ubiquitin-fold protein conjugation > Cullin-based ubiquitylation complexes > CUL4-DDB1 E3 ubiquitin ligase complexes > scaffold component CUL4
Oryza alta, MapMan bin assignment (PLAZA 5.0)

Identifier: 19.2.2.8.3.1
Parent bin: Protein homeostasis > ubiquitin-proteasome system > ubiquitin-fold protein conjugation > Cullin-based ubiquitylation complexes > CUL4-DDB1 E3 ubiquitin ligase complexes

Genes assigned to this bin (2):
- GWHGAZTO027028
- GWHGAZTO076909
